Peaxi162Scf00159g00167 targets (part 2 of 5)
Petunia axillaris, PlantRegMap

Method: promoter scan with the factor's binding motif, no further support

Genes with the motif in their promoter, continued:
Peaxi162Scf00071g00541, Peaxi162Scf00071g00631, Peaxi162Scf00071g00644, Peaxi162Scf00071g00712, Peaxi162Scf00071g00719, Peaxi162Scf00071g00738, Peaxi162Scf00071g00744, Peaxi162Scf00071g00938, Peaxi162Scf00071g00939, Peaxi162Scf00071g00945, Peaxi162Scf00071g01040, Peaxi162Scf00071g01137, Peaxi162Scf00071g01140, Peaxi162Scf00071g02610, Peaxi162Scf00071g10138, Peaxi162Scf00072g00022, Peaxi162Scf00072g00024, Peaxi162Scf00072g00039, Peaxi162Scf00072g00064, Peaxi162Scf00072g00224, Peaxi162Scf00072g01013, Peaxi162Scf00073g00013, Peaxi162Scf00073g00038, Peaxi162Scf00073g00134, Peaxi162Scf00073g00173,
Peaxi162Scf00073g00225, Peaxi162Scf00073g00227, Peaxi162Scf00073g00231, Peaxi162Scf00073g00718, Peaxi162Scf00073g01110, Peaxi162Scf00073g01421, Peaxi162Scf00073g01611, Peaxi162Scf00073g01724, Peaxi162Scf00073g01730, Peaxi162Scf00073g01829, Peaxi162Scf00073g01928, Peaxi162Scf00073g02022, Peaxi162Scf00073g02224, Peaxi162Scf00073t00221, Peaxi162Scf00074g00017, Peaxi162Scf00074g00056, Peaxi162Scf00074g00077, Peaxi162Scf00074g00097, Peaxi162Scf00074g00101, Peaxi162Scf00074g00131, Peaxi162Scf00074g00135, Peaxi162Scf00074g00138, Peaxi162Scf00074g00143, Peaxi162Scf00074g00153, Peaxi162Scf00074g00154,
Peaxi162Scf00074g00364, Peaxi162Scf00074g00431, Peaxi162Scf00074g00542, Peaxi162Scf00074g00543, Peaxi162Scf00074g00624, Peaxi162Scf00074g00626, Peaxi162Scf00074g00634, Peaxi162Scf00074g00735, Peaxi162Scf00074g00923, Peaxi162Scf00074g00926, Peaxi162Scf00074g01024, Peaxi162Scf00074g01033, Peaxi162Scf00074g01135, Peaxi162Scf00074g01143, Peaxi162Scf00074g01217, Peaxi162Scf00074g01418, Peaxi162Scf00074g01513, Peaxi162Scf00074g01524, Peaxi162Scf00074g01618, Peaxi162Scf00074g01630, Peaxi162Scf00074g01737, Peaxi162Scf00074g01837, Peaxi162Scf00074g01921, Peaxi162Scf00074g01922, Peaxi162Scf00074g02027,
Peaxi162Scf00074g02040, Peaxi162Scf00075g00121, Peaxi162Scf00075g00125, Peaxi162Scf00075g00204, Peaxi162Scf00075g00811, Peaxi162Scf00075g01235, Peaxi162Scf00075g01322, Peaxi162Scf00075g01329, Peaxi162Scf00075g01418, Peaxi162Scf00075g01419, Peaxi162Scf00075g01420, Peaxi162Scf00075g01421, Peaxi162Scf00075g01545, Peaxi162Scf00075g01553, Peaxi162Scf00075g02122, Peaxi162Scf00076g00024, Peaxi162Scf00076g00031, Peaxi162Scf00076g00214, Peaxi162Scf00076g00222, Peaxi162Scf00076g00421, Peaxi162Scf00076g00524, Peaxi162Scf00076g00527, Peaxi162Scf00076g00617, Peaxi162Scf00076g00918, Peaxi162Scf00076g01039,
Peaxi162Scf00076g01057, Peaxi162Scf00077g00109, Peaxi162Scf00077g00117, Peaxi162Scf00077g00132, Peaxi162Scf00077g01710, Peaxi162Scf00078g00043, Peaxi162Scf00078g00059, Peaxi162Scf00078g00078, Peaxi162Scf00078g00099, Peaxi162Scf00078g00112, Peaxi162Scf00078g00120, Peaxi162Scf00078g00144, Peaxi162Scf00078g00310, Peaxi162Scf00078g00338, Peaxi162Scf00078g00351, Peaxi162Scf00078g00424, Peaxi162Scf00078g00515, Peaxi162Scf00078g00626, Peaxi162Scf00078g00733, Peaxi162Scf00078g00734, Peaxi162Scf00078g00744, Peaxi162Scf00078g00825, Peaxi162Scf00078g00839, Peaxi162Scf00078g01023, Peaxi162Scf00078g01131,
Peaxi162Scf00078g01146, Peaxi162Scf00078g01219, Peaxi162Scf00078g01324, Peaxi162Scf00078g01329, Peaxi162Scf00078g01420, Peaxi162Scf00079g00055, Peaxi162Scf00079g00065, Peaxi162Scf00079g00089, Peaxi162Scf00079g00128, Peaxi162Scf00079g00129, Peaxi162Scf00079g01814, Peaxi162Scf00079g02334, Peaxi162Scf00079g02430, Peaxi162Scf00079t00231, Peaxi162Scf00080g00064, Peaxi162Scf00080g00161, Peaxi162Scf00080g00521, Peaxi162Scf00080g00811, Peaxi162Scf00080g01322, Peaxi162Scf00081g00011, Peaxi162Scf00081g00024, Peaxi162Scf00081g00064, Peaxi162Scf00081g00111, Peaxi162Scf00081g00151, Peaxi162Scf00081g00173,
Peaxi162Scf00081g00232, Peaxi162Scf00081g00269, Peaxi162Scf00081g00917, Peaxi162Scf00081g01225, Peaxi162Scf00081g01330, Peaxi162Scf00081g01717, Peaxi162Scf00081g02111, Peaxi162Scf00081g02225, Peaxi162Scf00081g02226, Peaxi162Scf00081g02735, Peaxi162Scf00082g00006, Peaxi162Scf00082g00019, Peaxi162Scf00082g00044, Peaxi162Scf00082g00122, Peaxi162Scf00082g00164, Peaxi162Scf00082g00216, Peaxi162Scf00082g00217, Peaxi162Scf00083g00033, Peaxi162Scf00083g00156, Peaxi162Scf00083g00169, Peaxi162Scf00083g00176, Peaxi162Scf00083g00319, Peaxi162Scf00083g00425, Peaxi162Scf00083g00516, Peaxi162Scf00083g00716,
Peaxi162Scf00083g01233, Peaxi162Scf00083g01311, Peaxi162Scf00083g01812, Peaxi162Scf00084g00027, Peaxi162Scf00084g00028, Peaxi162Scf00084g00118, Peaxi162Scf00084g00119, Peaxi162Scf00084g00168, Peaxi162Scf00084g00313, Peaxi162Scf00084g00410, Peaxi162Scf00084g00718, Peaxi162Scf00084g00925, Peaxi162Scf00084g01113, Peaxi162Scf00084g01221, Peaxi162Scf00085g00045, Peaxi162Scf00085g00523, Peaxi162Scf00085g01319, Peaxi162Scf00085g02316, Peaxi162Scf00086g00063, Peaxi162Scf00086g00101, Peaxi162Scf00086g00125, Peaxi162Scf00086g00327, Peaxi162Scf00086g01014, Peaxi162Scf00086g01114, Peaxi162Scf00086g01414,
Peaxi162Scf00086g02522, Peaxi162Scf00087g00126, Peaxi162Scf00087g00199, Peaxi162Scf00087g00513, Peaxi162Scf00087g00814, Peaxi162Scf00088g00012, Peaxi162Scf00088g00035, Peaxi162Scf00088g00042, Peaxi162Scf00088g00049, Peaxi162Scf00088g00052, Peaxi162Scf00088g00056, Peaxi162Scf00088g00076, Peaxi162Scf00088g00125, Peaxi162Scf00088g00820, Peaxi162Scf00088g00912, Peaxi162Scf00088g01025, Peaxi162Scf00088g01029, Peaxi162Scf00088g01218, Peaxi162Scf00088g01225, Peaxi162Scf00088g01226, Peaxi162Scf00088g01625, Peaxi162Scf00088g01714, Peaxi162Scf00089g00005, Peaxi162Scf00089g00072, Peaxi162Scf00089g00084,
Peaxi162Scf00089g00124, Peaxi162Scf00089g00129, Peaxi162Scf00089g00154, Peaxi162Scf00089g00238, Peaxi162Scf00089g00241, Peaxi162Scf00089g00329, Peaxi162Scf00089g00632, Peaxi162Scf00089g00717, Peaxi162Scf00089g00721, Peaxi162Scf00089g00839, Peaxi162Scf00089g00844, Peaxi162Scf00089g00938, Peaxi162Scf00089g01019, Peaxi162Scf00089g01026, Peaxi162Scf00089g01230, Peaxi162Scf00089g01235, Peaxi162Scf00089g01240, Peaxi162Scf00089g01316, Peaxi162Scf00089g01330, Peaxi162Scf00089g01332, Peaxi162Scf00089g01333, Peaxi162Scf00089g01411, Peaxi162Scf00089g01519, Peaxi162Scf00089g01520, Peaxi162Scf00089g01521,
Peaxi162Scf00089g01529, Peaxi162Scf00089g01625, Peaxi162Scf00089g01628, Peaxi162Scf00089g01636, Peaxi162Scf00089g01735, Peaxi162Scf00089g01740, Peaxi162Scf00089g01743, Peaxi162Scf00090g00126, Peaxi162Scf00090g00813, Peaxi162Scf00090g00913, Peaxi162Scf00090g02114, Peaxi162Scf00091g00063, Peaxi162Scf00091g00116, Peaxi162Scf00091g00312, Peaxi162Scf00091g00518, Peaxi162Scf00091g01310, Peaxi162Scf00092g00020, Peaxi162Scf00092g00064, Peaxi162Scf00092g00115, Peaxi162Scf00092g00119, Peaxi162Scf00092g00216, Peaxi162Scf00092g00218, Peaxi162Scf00092g00321, Peaxi162Scf00092g00515, Peaxi162Scf00092g00516,
Peaxi162Scf00092g01119, Peaxi162Scf00092g01415, Peaxi162Scf00092g01518, Peaxi162Scf00092g01520, Peaxi162Scf00093g00026, Peaxi162Scf00094g00073, Peaxi162Scf00094g00101, Peaxi162Scf00094g00112, Peaxi162Scf00094g00125, Peaxi162Scf00094g00151, Peaxi162Scf00094g00161, Peaxi162Scf00094g00163, Peaxi162Scf00094g01012, Peaxi162Scf00094g01013, Peaxi162Scf00094g01119, Peaxi162Scf00094t00132, Peaxi162Scf00094t00192, Peaxi162Scf00095g00056, Peaxi162Scf00095g00120, Peaxi162Scf00095g00221, Peaxi162Scf00095g00714, Peaxi162Scf00095g00715, Peaxi162Scf00095g01211, Peaxi162Scf00096g00004, Peaxi162Scf00096g00005,
Peaxi162Scf00096g00063, Peaxi162Scf00096g00069, Peaxi162Scf00096g00093, Peaxi162Scf00096g00129, Peaxi162Scf00096g00151, Peaxi162Scf00096g00154, Peaxi162Scf00096g00187, Peaxi162Scf00096g00411, Peaxi162Scf00096g00716, Peaxi162Scf00096g01310, Peaxi162Scf00096g01525, Peaxi162Scf00096g01718, Peaxi162Scf00096g01845, Peaxi162Scf00097g00032, Peaxi162Scf00097g00108, Peaxi162Scf00097g00152, Peaxi162Scf00097g00233, Peaxi162Scf00097g01810, Peaxi162Scf00097g02012, Peaxi162Scf00097g02317, Peaxi162Scf00097g02321, Peaxi162Scf00098g00072, Peaxi162Scf00098g00113, Peaxi162Scf00098g00155, Peaxi162Scf00098g00611,
Peaxi162Scf00098g00814, Peaxi162Scf00098g00815, Peaxi162Scf00098g01534, Peaxi162Scf00099g00032, Peaxi162Scf00099g00061, Peaxi162Scf00099g00127, Peaxi162Scf00099g00168, Peaxi162Scf00099g00191, Peaxi162Scf00100g00017, Peaxi162Scf00100g00036, Peaxi162Scf00100g00081, Peaxi162Scf00100g00320, Peaxi162Scf00100g00325, Peaxi162Scf00100g00714, Peaxi162Scf00100g00724, Peaxi162Scf00100g01517, Peaxi162Scf00101g00079, Peaxi162Scf00101g00099, Peaxi162Scf00101g00121, Peaxi162Scf00101g00138, Peaxi162Scf00101g00171, Peaxi162Scf00101g01412, Peaxi162Scf00102g00119, Peaxi162Scf00102g00163, Peaxi162Scf00102g00521,
Peaxi162Scf00102g00720, Peaxi162Scf00102g00827, Peaxi162Scf00102g00833, Peaxi162Scf00102g00844, Peaxi162Scf00102g01055, Peaxi162Scf00102g01056, Peaxi162Scf00102g01130, Peaxi162Scf00102g01232, Peaxi162Scf00102g01235, Peaxi162Scf00102g01238, Peaxi162Scf00102g01336, Peaxi162Scf00102g01512, Peaxi162Scf00102g01521, Peaxi162Scf00102g01531, Peaxi162Scf00102g01534, Peaxi162Scf00102g01544, Peaxi162Scf00102g01844, Peaxi162Scf00102g01853, Peaxi162Scf00102g01858, Peaxi162Scf00102t00151, Peaxi162Scf00103g00008, Peaxi162Scf00103g00179, Peaxi162Scf00103g01213, Peaxi162Scf00103g01615, Peaxi162Scf00103g01918,
Peaxi162Scf00104g00094, Peaxi162Scf00104g00322, Peaxi162Scf00104g00615, Peaxi162Scf00104g01210, Peaxi162Scf00104g01626, Peaxi162Scf00104g01627, Peaxi162Scf00104g01817, Peaxi162Scf00104g01925, Peaxi162Scf00105g00059, Peaxi162Scf00105g00313, Peaxi162Scf00105g00511, Peaxi162Scf00105g00818, Peaxi162Scf00105g01010, Peaxi162Scf00105g01219, Peaxi162Scf00105g01225, Peaxi162Scf00105g01417, Peaxi162Scf00105g01423, Peaxi162Scf00105g01426, Peaxi162Scf00105g01427, Peaxi162Scf00105g01445, Peaxi162Scf00106g00042, Peaxi162Scf00106g00109, Peaxi162Scf00106g00116, Peaxi162Scf00106g00421, Peaxi162Scf00106g00424,
Peaxi162Scf00106g00431, Peaxi162Scf00106g00433, Peaxi162Scf00106g00614, Peaxi162Scf00106g02319, Peaxi162Scf00107g00039, Peaxi162Scf00107g00141, Peaxi162Scf00107g00176, Peaxi162Scf00107g00211, Peaxi162Scf00107g00910, Peaxi162Scf00107g02024, Peaxi162Scf00108g00056, Peaxi162Scf00108g00063, Peaxi162Scf00108g00073, Peaxi162Scf00108g00115, Peaxi162Scf00108g00131, Peaxi162Scf00108g00911, Peaxi162Scf00109g00020, Peaxi162Scf00109g00116, Peaxi162Scf00109g00129, Peaxi162Scf00109g01525, Peaxi162Scf00110g00034, Peaxi162Scf00110g00082, Peaxi162Scf00110g00156, Peaxi162Scf00110g00514, Peaxi162Scf00110g00818,
Peaxi162Scf00110g00821, Peaxi162Scf00110g00822, Peaxi162Scf00110g01617, Peaxi162Scf00110g01922, Peaxi162Scf00110g02021, Peaxi162Scf00110g02023, Peaxi162Scf00110g02110, Peaxi162Scf00111g00009, Peaxi162Scf00111g00021, Peaxi162Scf00111g00062, Peaxi162Scf00111g00077, Peaxi162Scf00111g00102, Peaxi162Scf00111g00125, Peaxi162Scf00111g00221, Peaxi162Scf00111g00528, Peaxi162Scf00111g00715, Peaxi162Scf00111g00826, Peaxi162Scf00111g01017, Peaxi162Scf00111g01143, Peaxi162Scf00111g01144, Peaxi162Scf00111g01233, Peaxi162Scf00111g01320, Peaxi162Scf00111g01327, Peaxi162Scf00111g01452, Peaxi162Scf00111g01477,
Peaxi162Scf00111g01478, Peaxi162Scf00111g10031, Peaxi162Scf00111g10127, Peaxi162Scf00112g00029, Peaxi162Scf00112g00110, Peaxi162Scf00112g00158, Peaxi162Scf00112g01217, Peaxi162Scf00112g01719, Peaxi162Scf00112g01915, Peaxi162Scf00113g00410, Peaxi162Scf00114g00001, Peaxi162Scf00114g00035, Peaxi162Scf00114g00043, Peaxi162Scf00114g00044, Peaxi162Scf00114g00053, Peaxi162Scf00114g00127, Peaxi162Scf00114g00210, Peaxi162Scf00114g01016, Peaxi162Scf00115g00047, Peaxi162Scf00115g00081, Peaxi162Scf00115g00125, Peaxi162Scf00115g00132, Peaxi162Scf00115g01225, Peaxi162Scf00116g00022, Peaxi162Scf00116g00083,
Peaxi162Scf00116g00113, Peaxi162Scf00116g00117, Peaxi162Scf00116g00313, Peaxi162Scf00116g01612, Peaxi162Scf00116g01621, Peaxi162Scf00117g00005, Peaxi162Scf00117g00043, Peaxi162Scf00117g00166, Peaxi162Scf00117g00178, Peaxi162Scf00117g00315, Peaxi162Scf00117g00711, Peaxi162Scf00117g01130, Peaxi162Scf00117g01315, Peaxi162Scf00117t00111, Peaxi162Scf00118g00149, Peaxi162Scf00118g00223, Peaxi162Scf00118g00310, Peaxi162Scf00118g01710, Peaxi162Scf00118g01811, Peaxi162Scf00118g01930, Peaxi162Scf00118g02017, Peaxi162Scf00119g00015, Peaxi162Scf00119g00016, Peaxi162Scf00119g00028, Peaxi162Scf00119g00143,
Peaxi162Scf00119g00917, Peaxi162Scf00119g00948, Peaxi162Scf00119g01313, Peaxi162Scf00120g00012, Peaxi162Scf00120g00014, Peaxi162Scf00120g00067, Peaxi162Scf00120g00071, Peaxi162Scf00120g00212, Peaxi162Scf00120g00525, Peaxi162Scf00120g00721, Peaxi162Scf00120g01314, Peaxi162Scf00120g10023, Peaxi162Scf00121g00018, Peaxi162Scf00121g00023, Peaxi162Scf00121g00101, Peaxi162Scf00121g00417, Peaxi162Scf00121g01110, Peaxi162Scf00121g01412, Peaxi162Scf00121g02310, Peaxi162Scf00121g02438, Peaxi162Scf00121g02449, Peaxi162Scf00122g00048, Peaxi162Scf00122g00224, Peaxi162Scf00122g00251, Peaxi162Scf00122g00811,
Peaxi162Scf00122g01720, Peaxi162Scf00122g02013, Peaxi162Scf00122g02122, Peaxi162Scf00123g00014, Peaxi162Scf00123g00129, Peaxi162Scf00123g00910, Peaxi162Scf00123g01731, Peaxi162Scf00123t00071, Peaxi162Scf00124g00044, Peaxi162Scf00124g00614, Peaxi162Scf00124g01419, Peaxi162Scf00124g01514, Peaxi162Scf00125g00511, Peaxi162Scf00125g00710, Peaxi162Scf00125g01022, Peaxi162Scf00125g01118, Peaxi162Scf00125g01314, Peaxi162Scf00125g01324, Peaxi162Scf00126g00012, Peaxi162Scf00126g00115, Peaxi162Scf00126g00117, Peaxi162Scf00126g00124, Peaxi162Scf00126g00127, Peaxi162Scf00126g00812, Peaxi162Scf00126g00813,
Peaxi162Scf00126g01030, Peaxi162Scf00126g01125, Peaxi162Scf00126g01512, Peaxi162Scf00126g01514, Peaxi162Scf00126g01620, Peaxi162Scf00127g00015, Peaxi162Scf00127g00057, Peaxi162Scf00127g00146, Peaxi162Scf00127g00206, Peaxi162Scf00127g01814, Peaxi162Scf00128g00020, Peaxi162Scf00128g00022, Peaxi162Scf00128g00138, Peaxi162Scf00128g00217, Peaxi162Scf00128g00437, Peaxi162Scf00128g00445, Peaxi162Scf00128g00449, Peaxi162Scf00128g00456, Peaxi162Scf00128g00553, Peaxi162Scf00128g00724, Peaxi162Scf00128g00726, Peaxi162Scf00128g00732, Peaxi162Scf00128g00827, Peaxi162Scf00128g00835, Peaxi162Scf00128g00925,
Peaxi162Scf00128g00937, Peaxi162Scf00128g00938, Peaxi162Scf00128g01112, Peaxi162Scf00128g01130, Peaxi162Scf00128g01227, Peaxi162Scf00128g01228, Peaxi162Scf00128g01329, Peaxi162Scf00128g01341, Peaxi162Scf00128g01523, Peaxi162Scf00128g01527, Peaxi162Scf00128g01613, Peaxi162Scf00128g01627, Peaxi162Scf00128g01632, Peaxi162Scf00128g01746, Peaxi162Scf00128g01760, Peaxi162Scf00128t00112, Peaxi162Scf00129g00011, Peaxi162Scf00129g00014, Peaxi162Scf00129g00042, Peaxi162Scf00129g00124, Peaxi162Scf00129g00153, Peaxi162Scf00129g00156, Peaxi162Scf00129g00228, Peaxi162Scf00129g00237, Peaxi162Scf00129g00314,
Peaxi162Scf00129g00321, Peaxi162Scf00129g00546, Peaxi162Scf00129g00713, Peaxi162Scf00129g00826, Peaxi162Scf00129g00941, Peaxi162Scf00129g01036, Peaxi162Scf00129g01231, Peaxi162Scf00129g01233, Peaxi162Scf00129g01335, Peaxi162Scf00129g01540, Peaxi162Scf00129g01612, Peaxi162Scf00129g01661, Peaxi162Scf00129g01669, Peaxi162Scf00130g00012, Peaxi162Scf00130g00043, Peaxi162Scf00130g00325, Peaxi162Scf00130g00423, Peaxi162Scf00130g00620, Peaxi162Scf00130g00724, Peaxi162Scf00130g00828, Peaxi162Scf00130g00829, Peaxi162Scf00130g00925, Peaxi162Scf00130g01019, Peaxi162Scf00130g01216, Peaxi162Scf00130g01319,
Peaxi162Scf00130g01324, Peaxi162Scf00131g00064, Peaxi162Scf00131g00081, Peaxi162Scf00131g00101, Peaxi162Scf00131g00137, Peaxi162Scf00131g00175, Peaxi162Scf00131g00211, Peaxi162Scf00131g00719, Peaxi162Scf00131g01119, Peaxi162Scf00132g00007, Peaxi162Scf00132g00057, Peaxi162Scf00132g00067, Peaxi162Scf00132g00116, Peaxi162Scf00132g00138, Peaxi162Scf00132g00424, Peaxi162Scf00132g00516, Peaxi162Scf00132g00822, Peaxi162Scf00132g00911, Peaxi162Scf00132g01011, Peaxi162Scf00132g01511, Peaxi162Scf00132g01513, Peaxi162Scf00133g00055, Peaxi162Scf00133g00134, Peaxi162Scf00133g00142, Peaxi162Scf00133g00166,
Peaxi162Scf00133g00525, Peaxi162Scf00133g01414, Peaxi162Scf00134g00151, Peaxi162Scf00134g01213, Peaxi162Scf00134g01911, Peaxi162Scf00134g02023, Peaxi162Scf00135g00013, Peaxi162Scf00135g00017, Peaxi162Scf00135g00082, Peaxi162Scf00135g00123, Peaxi162Scf00135g00128, Peaxi162Scf00135g00416, Peaxi162Scf00135g01010, Peaxi162Scf00135g01012, Peaxi162Scf00135g01114, Peaxi162Scf00135g01431, Peaxi162Scf00136g00057, Peaxi162Scf00136g00115, Peaxi162Scf00136g00618, Peaxi162Scf00136g00623, Peaxi162Scf00136g01213, Peaxi162Scf00136g01214, Peaxi162Scf00136g02012, Peaxi162Scf00137g00157, Peaxi162Scf00137g00212,
Peaxi162Scf00137g01812, Peaxi162Scf00137t00021, Peaxi162Scf00138g00032, Peaxi162Scf00138g00041, Peaxi162Scf00138g00207, Peaxi162Scf00138g00213, Peaxi162Scf00139g00013, Peaxi162Scf00139g00049, Peaxi162Scf00139g00098, Peaxi162Scf00139g00713, Peaxi162Scf00139g00819, Peaxi162Scf00139g00821, Peaxi162Scf00139g00822, Peaxi162Scf00140g00021, Peaxi162Scf00140g00058, Peaxi162Scf00140g00212, Peaxi162Scf00140g00812, Peaxi162Scf00140g01128, Peaxi162Scf00140g01310, Peaxi162Scf00141g00025, Peaxi162Scf00141g00032, Peaxi162Scf00141g00048, Peaxi162Scf00141g00095, Peaxi162Scf00141g00122, Peaxi162Scf00141g00130,
Peaxi162Scf00141g00336, Peaxi162Scf00141g00342, Peaxi162Scf00141g00615, Peaxi162Scf00141g00620, Peaxi162Scf00141g01118, Peaxi162Scf00141g01227, Peaxi162Scf00141g01428, Peaxi162Scf00145g00061, Peaxi162Scf00145g00105, Peaxi162Scf00145g00167, Peaxi162Scf00145g00220, Peaxi162Scf00145g00812, Peaxi162Scf00145g01111, Peaxi162Scf00145g01112, Peaxi162Scf00145g01311, Peaxi162Scf00146g00018, Peaxi162Scf00146g00026, Peaxi162Scf00146g00049, Peaxi162Scf00146g00085, Peaxi162Scf00146g00097, Peaxi162Scf00146g00112, Peaxi162Scf00146g00411, Peaxi162Scf00146g00812, Peaxi162Scf00146g00813, Peaxi162Scf00146g01120,
Peaxi162Scf00146g01211, Peaxi162Scf00147g00012, Peaxi162Scf00147g00093, Peaxi162Scf00147g00615, Peaxi162Scf00147g00710, Peaxi162Scf00147g01410, Peaxi162Scf00147g01822, Peaxi162Scf00148g00114, Peaxi162Scf00149g00022, Peaxi162Scf00149g00063, Peaxi162Scf00149g01016, Peaxi162Scf00149g01112, Peaxi162Scf00150g00054, Peaxi162Scf00150g00079, Peaxi162Scf00150g00125, Peaxi162Scf00150g00139, Peaxi162Scf00150g00711, Peaxi162Scf00150g00912, Peaxi162Scf00150g01615, Peaxi162Scf00152g00015, Peaxi162Scf00152g00111, Peaxi162Scf00152g00132, Peaxi162Scf00152g00135, Peaxi162Scf00152g00144, Peaxi162Scf00152g00233,
Peaxi162Scf00152g00234, Peaxi162Scf00152g00245, Peaxi162Scf00152g00320, Peaxi162Scf00152g00329, Peaxi162Scf00152g00431, Peaxi162Scf00152g00525, Peaxi162Scf00152g00533, Peaxi162Scf00152g00643, Peaxi162Scf00152g00645, Peaxi162Scf00152g00711, Peaxi162Scf00152g00734, Peaxi162Scf00152g00829, Peaxi162Scf00152g00930, Peaxi162Scf00152g00931, Peaxi162Scf00152g01119, Peaxi162Scf00152g01219, Peaxi162Scf00152g01233, Peaxi162Scf00152g01338, Peaxi162Scf00152g01342, Peaxi162Scf00152g01427, Peaxi162Scf00152g01428, Peaxi162Scf00152g01441, Peaxi162Scf00152g01526, Peaxi162Scf00152g01528, Peaxi162Scf00152t00001,
Peaxi162Scf00152t00161, Peaxi162Scf00153g00093, Peaxi162Scf00153g00106, Peaxi162Scf00153g00115, Peaxi162Scf00153g01025, Peaxi162Scf00153g01033, Peaxi162Scf00153g01716, Peaxi162Scf00153g01838, Peaxi162Scf00153g01839, Peaxi162Scf00153g01842, Peaxi162Scf00154g00019, Peaxi162Scf00154g00101, Peaxi162Scf00154g01144, Peaxi162Scf00155g00007, Peaxi162Scf00155g00029, Peaxi162Scf00155g00044, Peaxi162Scf00155g00103, Peaxi162Scf00155g00133, Peaxi162Scf00155g00315, Peaxi162Scf00155g01114, Peaxi162Scf00156g00014, Peaxi162Scf00156g00017, Peaxi162Scf00156g00119, Peaxi162Scf00156g00413, Peaxi162Scf00156g00513,
Peaxi162Scf00156g00916, Peaxi162Scf00156g01113, Peaxi162Scf00156g01213, Peaxi162Scf00156g01314, Peaxi162Scf00157g00415, Peaxi162Scf00157g01537, Peaxi162Scf00158g00052, Peaxi162Scf00158g00061, Peaxi162Scf00158g00067, Peaxi162Scf00158g00171, Peaxi162Scf00158g00318, Peaxi162Scf00158g00413, Peaxi162Scf00158g00811, Peaxi162Scf00159g00014, Peaxi162Scf00159g00092, Peaxi162Scf00159g00105, Peaxi162Scf00159g00113, Peaxi162Scf00159g00167, Peaxi162Scf00160g00035, Peaxi162Scf00160g00037, Peaxi162Scf00160g00052, Peaxi162Scf00160g00117, Peaxi162Scf00160g00146, Peaxi162Scf00160g00148, Peaxi162Scf00160g00511,
Peaxi162Scf00160g00527, Peaxi162Scf00160g00529, Peaxi162Scf00160g00624, Peaxi162Scf00160g00626, Peaxi162Scf00160g00714, Peaxi162Scf00160g00715, Peaxi162Scf00160g00722, Peaxi162Scf00160g00829, Peaxi162Scf00160g00835, Peaxi162Scf00160g00837, Peaxi162Scf00160g00916, Peaxi162Scf00160g01034, Peaxi162Scf00160g01316, Peaxi162Scf00160g01336, Peaxi162Scf00160g01418, Peaxi162Scf00160g01615, Peaxi162Scf00160g10124, Peaxi162Scf00161g00089, Peaxi162Scf00161g00099, Peaxi162Scf00161g00124, Peaxi162Scf00161g00158, Peaxi162Scf00161g00159, Peaxi162Scf00161g00913, Peaxi162Scf00161g01217, Peaxi162Scf00161g01644,
Peaxi162Scf00162g00155, Peaxi162Scf00163g00217, Peaxi162Scf00163g00523, Peaxi162Scf00164g00010, Peaxi162Scf00164g00018, Peaxi162Scf00164g00073, Peaxi162Scf00164g00093, Peaxi162Scf00164g00414, Peaxi162Scf00164g00522, Peaxi162Scf00164g00613, Peaxi162Scf00164g00614, Peaxi162Scf00164g01517, Peaxi162Scf00165g00103, Peaxi162Scf00165g00172, Peaxi162Scf00165g00212, Peaxi162Scf00165g00216, Peaxi162Scf00165g00912, Peaxi162Scf00165g01014, Peaxi162Scf00165g01216, Peaxi162Scf00165g01320, Peaxi162Scf00165g01518, Peaxi162Scf00165g01722, Peaxi162Scf00165g01815, Peaxi162Scf00165g01842, Peaxi162Scf00165g01848,
Peaxi162Scf00165t00182, Peaxi162Scf00165t00183, Peaxi162Scf00166g00047, Peaxi162Scf00166g00053, Peaxi162Scf00166g00072, Peaxi162Scf00166g00078, Peaxi162Scf00166g00126, Peaxi162Scf00166g00132, Peaxi162Scf00166g00342, Peaxi162Scf00166g00626, Peaxi162Scf00166g00636, Peaxi162Scf00166g00641, Peaxi162Scf00166g00728, Peaxi162Scf00166g01051, Peaxi162Scf00167g00126, Peaxi162Scf00167g00611, Peaxi162Scf00167g00728, Peaxi162Scf00167g01017, Peaxi162Scf00167g01120, Peaxi162Scf00167t00041, Peaxi162Scf00168g00011, Peaxi162Scf00168g00043, Peaxi162Scf00168g00049, Peaxi162Scf00168g00169, Peaxi162Scf00168g00518,
Peaxi162Scf00168g00920, Peaxi162Scf00168g00922, Peaxi162Scf00168g01413, Peaxi162Scf00168g01522, Peaxi162Scf00169g00036, Peaxi162Scf00169g00094, Peaxi162Scf00169g00514, Peaxi162Scf00169g00625, Peaxi162Scf00169g00629, Peaxi162Scf00169g00915, Peaxi162Scf00169g00923, Peaxi162Scf00169g01812, Peaxi162Scf00170g00034, Peaxi162Scf00170g00063, Peaxi162Scf00170g00135, Peaxi162Scf00170g00210, Peaxi162Scf00170g00412, Peaxi162Scf00170g00624, Peaxi162Scf00170g00717, Peaxi162Scf00170g00918, Peaxi162Scf00170g01223, Peaxi162Scf00170g01231, Peaxi162Scf00170g01336, Peaxi162Scf00170g01342, Peaxi162Scf00170g01344,
Peaxi162Scf00171g00027, Peaxi162Scf00171g00028, Peaxi162Scf00171g00029, Peaxi162Scf00171g00034, Peaxi162Scf00171g00045, Peaxi162Scf00171g00050, Peaxi162Scf00171g00093, Peaxi162Scf00171g00106, Peaxi162Scf00171g00113, Peaxi162Scf00171g00214, Peaxi162Scf00171g00233, Peaxi162Scf00171g00240, Peaxi162Scf00171g00341, Peaxi162Scf00171g00522, Peaxi162Scf00171g00621, Peaxi162Scf00171g00727, Peaxi162Scf00171g00733, Peaxi162Scf00171g00736, Peaxi162Scf00171g00822, Peaxi162Scf00171g01025, Peaxi162Scf00171g01030, Peaxi162Scf00171g01120, Peaxi162Scf00171g10029, Peaxi162Scf00172g00079, Peaxi162Scf00173g00068,
Peaxi162Scf00173g00611, Peaxi162Scf00173g01010, Peaxi162Scf00173g01114, Peaxi162Scf00174g00062, Peaxi162Scf00174g00065, Peaxi162Scf00174g00073, Peaxi162Scf00174g00075, Peaxi162Scf00174g00083, Peaxi162Scf00174g00119, Peaxi162Scf00174g00137, Peaxi162Scf00174g00140, Peaxi162Scf00174g00144, Peaxi162Scf00174g00314, Peaxi162Scf00174g01118, Peaxi162Scf00174g10025, Peaxi162Scf00175g00022, Peaxi162Scf00175g00122, Peaxi162Scf00175g00918, Peaxi162Scf00175g01023, Peaxi162Scf00175g01035, Peaxi162Scf00175g01139, Peaxi162Scf00176g00015, Peaxi162Scf00176g00025, Peaxi162Scf00176g00086, Peaxi162Scf00176g00111,
Peaxi162Scf00176g00133, Peaxi162Scf00176g00155, Peaxi162Scf00176g00164, Peaxi162Scf00176g00216, Peaxi162Scf00176g01518, Peaxi162Scf00176g01521, Peaxi162Scf00176g01639, Peaxi162Scf00176t00041, Peaxi162Scf00177g00001, Peaxi162Scf00177g00014, Peaxi162Scf00177g00073, Peaxi162Scf00177g00117, Peaxi162Scf00177g00216, Peaxi162Scf00177g00513, Peaxi162Scf00177g01228, Peaxi162Scf00178g00613, Peaxi162Scf00178g00614, Peaxi162Scf00178g00615, Peaxi162Scf00178g01110, Peaxi162Scf00178g01618, Peaxi162Scf00178g01719, Peaxi162Scf00179g00009, Peaxi162Scf00179g00012, Peaxi162Scf00179g00112, Peaxi162Scf00179g00127,
Peaxi162Scf00179g00222, Peaxi162Scf00179g00536, Peaxi162Scf00179g00542, Peaxi162Scf00179g00543, Peaxi162Scf00179g00626, Peaxi162Scf00179g00627, Peaxi162Scf00179g00710, Peaxi162Scf00180g00010, Peaxi162Scf00180g00064, Peaxi162Scf00180g00098, Peaxi162Scf00180g00311, Peaxi162Scf00180g00312, Peaxi162Scf00180g00711, Peaxi162Scf00182g00009, Peaxi162Scf00182g00101, Peaxi162Scf00182g00111, Peaxi162Scf00182g00119, Peaxi162Scf00183g00024, Peaxi162Scf00183g00419, Peaxi162Scf00183g00720, Peaxi162Scf00183g00923, Peaxi162Scf00183g01416, Peaxi162Scf00184g00003, Peaxi162Scf00184g00083, Peaxi162Scf00184g00310,
Peaxi162Scf00184g00513, Peaxi162Scf00185g00042, Peaxi162Scf00185g00095, Peaxi162Scf00185g00818, Peaxi162Scf00185g00827, Peaxi162Scf00185g01120, Peaxi162Scf00185g01121, Peaxi162Scf00185g01125, Peaxi162Scf00185g01627, Peaxi162Scf00186g00117, Peaxi162Scf00186g01112, Peaxi162Scf00186g01713, Peaxi162Scf00187g00115, Peaxi162Scf00187g01310, Peaxi162Scf00187g01311, Peaxi162Scf00188g00081, Peaxi162Scf00188g00119, Peaxi162Scf00188g00624, Peaxi162Scf00188g00923, Peaxi162Scf00188g00924, Peaxi162Scf00188g00933, Peaxi162Scf00188g01026, Peaxi162Scf00188g01223, Peaxi162Scf00188g01224, Peaxi162Scf00188g01311,
Peaxi162Scf00188g01337, Peaxi162Scf00189g00017, Peaxi162Scf00189g00019, Peaxi162Scf00189g00073, Peaxi162Scf00189g00119, Peaxi162Scf00189g00129, Peaxi162Scf00189g00141, Peaxi162Scf00189g00312, Peaxi162Scf00189g00313, Peaxi162Scf00189g00514, Peaxi162Scf00189g00522, Peaxi162Scf00189g00525, Peaxi162Scf00189g00610, Peaxi162Scf00189g00814, Peaxi162Scf00189g00920, Peaxi162Scf00189g01217, Peaxi162Scf00189g10019, Peaxi162Scf00190g00011, Peaxi162Scf00190g00015, Peaxi162Scf00190g00029, Peaxi162Scf00190g00099, Peaxi162Scf00190g00112, Peaxi162Scf00190g00616, Peaxi162Scf00190g01521, Peaxi162Scf00191g00051,
Peaxi162Scf00191g01020, Peaxi162Scf00191g01212, Peaxi162Scf00191g01319, Peaxi162Scf00191g01424, Peaxi162Scf00191g10112, Peaxi162Scf00192g00012, Peaxi162Scf00192g00022, Peaxi162Scf00192g00025, Peaxi162Scf00192g00028, Peaxi162Scf00192g00042, Peaxi162Scf00192g00102, Peaxi162Scf00192g00112, Peaxi162Scf00192g00114, Peaxi162Scf00192g00613, Peaxi162Scf00192g00715, Peaxi162Scf00192g00828, Peaxi162Scf00192g00923, Peaxi162Scf00192g01018, Peaxi162Scf00192g01411, Peaxi162Scf00193g00044, Peaxi162Scf00193g00069, Peaxi162Scf00193g00119, Peaxi162Scf00193g00214, Peaxi162Scf00193g00511, Peaxi162Scf00193g00712
